Pathway: Folate transport and metabolism - Candidatus Nitrotoga sp. AM1P
KEGG pathway nim04981
Organism: Candidatus Nitrotoga sp. AM1P (Prokaryotes > Bacteria > Betaproteobacteria > Nitrotoga)
The steps and any description are KEGG's general ones. This genome's genes are matched to them by orthology.
Class: Organismal Systems > Digestive system

Genes
W01_16730: 5-formyltetrahydrofolate cyclo-ligase [K01934; EC 6.3.3.2]
dfrA (W01_23650): dihydrofolate reductase [K00287; EC 1.5.1.3]
glyA1 (W01_20590): serine hydroxymethyltransferase 1 [K00600; EC 2.1.2.1]
thyA (W01_23640): thymidylate synthase [K00560; EC 2.1.1.45]
metH (W01_22570): methionine synthase [K00548; EC 2.1.1.13]
